L-histidine biosynthesis in Paenimyroides tangerinum

Class: Amino-acid biosynthesis. Proteins placed by automatic annotation (unreviewed entries).

Sub-pathway: L-histidine from 5-phospho-alpha-D-ribose 1-diphosphate
Step 1 of 9: ATP phosphoribosyltransferase (EC 2.4.2.17). Genes: hisG (EG240_02645, A0A3P3WC07)
  1-(5-phospho-beta-D-ribosyl)-ATP + diphosphate = 5-phospho-alpha-D-ribose 1-diphosphate + ATP [RHEA:18473]
Step 3 of 9: phosphoribosyl-AMP cyclohydrolase (EC 3.5.4.19); phosphoribosyl-ATP diphosphatase (EC 3.6.1.31). Genes: hisI (EG240_02605, A0A3P3WDH0)
  1-(5-phospho-beta-D-ribosyl)-5'-AMP + H2O = 1-(5-phospho-beta-D-ribosyl)-5-[(5-phospho-beta-D-ribosylamino)methylideneamino]imidazole-4-carboxamide [RHEA:20049]
  1-(5-phospho-beta-D-ribosyl)-ATP + H2O = 1-(5-phospho-beta-D-ribosyl)-5'-AMP + diphosphate + H(+) [RHEA:22828]
Step 4 of 9: 1-(5-phosphoribosyl)-5-[(5-phosphoribosylamino)methylideneamino]imidazole-4-carboxamide isomerase (EC 5.3.1.16). Genes: hisA (EG240_02615, A0A3P3WF72)
  1-(5-phospho-beta-D-ribosyl)-5-[(5-phospho-beta-D-ribosylamino)methylideneamino]imidazole-4-carboxamide = 5-[(5-phospho-1-deoxy-D-ribulos-1-ylimino)methylamino]-1-(5-phospho-beta-D-ribosyl)imidazole-4-carboxamide [RHEA:15469]
Step 5 of 9: imidazole glycerol-phosphate synthase (EC 4.3.2.10). Genes: hisF (EG240_02610, A0A3P3WC03)
  5-[(5-phospho-1-deoxy-D-ribulos-1-ylimino)methylamino]-1-(5-phospho-beta-D-ribosyl)imidazole-4-carboxamide + L-glutamine = D-erythro-1-(imidazol-4-yl)glycerol 3-phosphate + 5-amino-1-(5-phospho-beta-D-ribosyl)imidazole-4-carboxamide + L-glutamate + H(+) [RHEA:24793]
Step 5 of 9: imidazole glycerol-phosphate synthase (EC 4.3.2.10); glutaminase (EC 3.5.1.2). Genes: hisH (EG240_02620, A0A3P3WE98)
  5-[(5-phospho-1-deoxy-D-ribulos-1-ylimino)methylamino]-1-(5-phospho-beta-D-ribosyl)imidazole-4-carboxamide + L-glutamine = D-erythro-1-(imidazol-4-yl)glycerol 3-phosphate + 5-amino-1-(5-phospho-beta-D-ribosyl)imidazole-4-carboxamide + L-glutamate + H(+) [RHEA:24793]
  L-glutamine + H2O = L-glutamate + NH4(+) [RHEA:15889]
Step 6 of 9: imidazoleglycerol-phosphate dehydratase (EC 4.2.1.19); histidinol-phosphatase (EC 3.1.3.15). Genes: hisB (EG240_02625, A0A3P3WE60)
  D-erythro-1-(imidazol-4-yl)glycerol 3-phosphate = 3-(imidazol-4-yl)-2-oxopropyl phosphate + H2O [RHEA:11040]
  L-histidinol phosphate + H2O = L-histidinol + phosphate [RHEA:14465]
Step 7 of 9: histidinol-phosphate transaminase (EC 2.6.1.9). Genes: hisC (EG240_02635, A0A3P3WCB7)
  L-histidinol phosphate + 2-oxoglutarate = 3-(imidazol-4-yl)-2-oxopropyl phosphate + L-glutamate [RHEA:23744]
Step 9 of 9: histidinol dehydrogenase (EC 1.1.1.23). Genes: hisD (EG240_02640, A0A3P3WBY9)
  L-histidinol + 2 NAD(+) + H2O = L-histidine + 2 NADH + 3 H(+) [RHEA:20641]
